Organism: Lonicera japonica
Source: MapMan bin assignment (PLAZA 5.0)

SulP family (20):
Lju1163C0G2, Lju1163A0T45, Lj6A745T51, Lj2C554G2, Lj1A50G86, Lj8C608T5, Lj9A319T63, Lj8A335T44, Lj4A108T51, Lj3A729T50, Lj2A1167G92, Lj7A647T55, Lj9C319T7, Lj5C65T9, Lj4A714T42, Lj8A90T47, Lj9C507T9, Lj8P609T19, Lj5C241T9, Lj8C608T4

Metal cation transporter (14):
Lj4A640G28 Lj5A80T56 Lj4C67T6 Lj4A644G6 Lj9C493T9 Lj4C646T8 Lj4A761G89 Lj4C640T5 Lj4C643T3 Lj4A158T48 Lj7A85T50 Lj4C641T4 Lj7C345G10 Lj4A642T46

Potassium cation transporter (22):
Lj5C780G4, Lj2A1086T60, Lj5C803T9, Lj2A1086T59, Lj1C35T6, Lj5C239G18, Lj9C416G10, Lj8A56G51, Lj6C728T3, Lj7A590G63, Lj3A1051T87, Lj1A34G31, Lj1A1012T82, Lj7C618G7, Lj1C35T4, Lj6C803T16, Lju41A33T82, Lj2C345T2, Lj8A168G100, Lj9A353G67, Lj1C1146T8, Lj1C34T0

NCS-1 family (1):
Lj2P123T37

NCS-2 family (20):
Lj2A62T69, Lj1C222G10, Lj1A1168T70, Lj4A72T40, Lj8A592T35, Lj5C100T7, Lj1A1175T50, Lj1A1065T51, Lj3A1049G56, Lj9A452T75, Lj4A777G64, Lj5A122G100, Lj9A197T42, Lj8A57T59, Lj6A801T79, Lj9A328T38, Lj2C993G3, Lj2A533G47, Lj1A780T58, Lj1C1190T0

AAAP family (57):
Lj7A0T36, Lj7P392T19, Lj5C182T10, Lj1A898G74, Lj7A392T36, Lj6A773T126, Lj7C349T4, Lj5A173T67, Lj2A18T49, Lj4A684T34, Lj6A821T68, Lj5C76T6, Lj8A182T64, Lj3A1018T66, Lj7A1T35, Lju124A19T74, Lj9C327T7, Lj7A1T36, Lj7C606G10, Lj9A403T65, Lju41A16T45, Lj3A1037T82, Lj2A91T55, Lj3A881T67, Lj9P497T46,
Lj3C932T11, Lju41C49T5, Lj4A596T27, Lj2C398T10, Lj7A347T44, Lj6A304T31, Lj5A99T75, Lj4A778T44, Lj5A180T53, Lj1A952T44, Lju124C19G16, Lj8A182T65, Lj4A237T67, Lj4A229T23, Lj5C180T5, Lj9A391T51, Lj1A963T46, Lj4C79G13, Lju41A16T46, Lj2C170G14, Lj8A73G48, Lj4A13T57, Lju361C12T8, Lj1A219T39, Lj9A658T61,
Lj4A127T89, Lj4A48T72, Lj2A77T29, Lj9P407T41, Lj4C76T8, Lj1C963T4, Lj9A441T88

Family (21):
Lj1A1073T43 Lj1A817T50 Lj1C1073G13 Lj1C1164T7 Lj1C1164T8 Lj2A34T50 Lj2P328T50 Lj2P342T56 Lj2P342T86 Lj2P725T17 Lj2P725T6 Lj3A879T36 Lj4A683G24 Lj5E342T2 Lj5P342T69 Lj6A752T39 Lj7C544G9 Lj7C582T5 Lj8A277T43 Lj9A202G62 Lj9A326T78

Borate transporter (5):
Lj7A635T41, Lj9A447T35, Lj7A717G54, Lj7A635G38, Lj1C12G1

Proton:urea symporter (1):
Lj8C331T9

Aromatic amino acid transporter (3):
Lj1A914G42, Lj2A826G18, Lj2P356T34

Cation:chloride co-transporter (2):
Lj1C1164G14, Lj2A328G59

MapMan bin: Solute transport > carrier-mediated transport > APC superfamily
Identifier: 24.2.3
Parent bin: Solute transport > carrier-mediated transport
Child terms with annotated genes: Solute transport > carrier-mediated transport > APC superfamily > SulP family (20); Solute transport > carrier-mediated transport > APC superfamily > metal cation transporter (NRAMP) (14); Solute transport > carrier-mediated transport > APC superfamily > potassium cation transporter (HAK/KUP/KT) (22); Solute transport > carrier-mediated transport > APC superfamily > NCS-1 family (1); Solute transport > carrier-mediated transport > APC superfamily > NCS-2 family (20); Solute transport > carrier-mediated transport > APC superfamily > AAAP family (57); Solute transport > carrier-mediated transport > APC superfamily > APC family (21); Solute transport > carrier-mediated transport > APC superfamily > borate transporter (BOR) (5); Solute transport > carrier-mediated transport > APC superfamily > proton:urea symporter (DUR) (1); Solute transport > carrier-mediated transport > APC superfamily > aromatic amino acid transporter (HAAAP) (3); Solute transport > carrier-mediated transport > APC superfamily > cation:chloride co-transporter (CCC) (2)
